Arginine biosynthesis - Fontisubflavum oceani
KEGG pathway rhoc00220
Organism: Fontisubflavum oceani (Prokaryotes > Bacteria > Alphaproteobacteria > Fontisubflavum)
The steps and any description are KEGG's general ones. This genome's genes are matched to them by orthology.
Class: Metabolism > Amino acid metabolism

[Ornithine biosynthesis, glutamate => ornithine (module M00028, complete in this genome)]
1) L-Glutamate => N-Acetyl-L-glutamate. Acetyl-CoA + L-Glutamate <=> CoA + N-Acetyl-L-glutamate (R00259, EC 2.3.1.1). Catalysed by glutamate N-acetyltransferase / amino-acid N-acetyltransferase: argJ (QTA57_05415).
2) N-Acetyl-L-glutamate => N-Acetyl-L-glutamate 5-phosphate. ATP + N-Acetyl-L-glutamate <=> ADP + N-Acetyl-L-glutamate 5-phosphate (R02649, EC 2.7.2.8). Catalysed by acetylglutamate kinase: argB (QTA57_07555).
3) N-Acetyl-L-glutamate 5-phosphate => N-Acetyl-L-glutamate 5-semialdehyde. N-Acetyl-L-glutamate 5-semialdehyde + Orthophosphate + NADP+ <=> N-Acetyl-L-glutamate 5-phosphate + NADPH + H+ (R03443, EC 1.2.1.38). Catalysed by N-acetyl-gamma-glutamyl-phosphate reductase: argC (QTA57_13475).
4) N-Acetyl-L-glutamate 5-semialdehyde => N-Acetylornithine. N-Acetylornithine + 2-Oxoglutarate <=> N-Acetyl-L-glutamate 5-semialdehyde + L-Glutamate (R02283, EC 2.6.1.11). Catalysed by acetylornithine/N-succinyldiaminopimelate aminotransferase: QTA57_02460.
5) N-Acetylornithine <=> L-Ornithine. N-Acetylornithine + L-Glutamate <=> L-Ornithine + N-Acetyl-L-glutamate (R02282, EC 2.3.1.35). Catalysed by glutamate N-acetyltransferase / amino-acid N-acetyltransferase: argJ.

[Arginine biosynthesis, ornithine => arginine (module M00844, complete in this genome)]
1) Carbamoyl phosphate + L-Ornithine => L-Citrulline. Carbamoyl phosphate + L-Ornithine <=> Orthophosphate + L-Citrulline (R01398, EC 2.1.3.3). Catalysed by ornithine carbamoyltransferase: argF (QTA57_02470).
2) L-Citrulline + L-Aspartate => N-(L-Arginino)succinate. ATP + L-Citrulline + L-Aspartate <=> AMP + Diphosphate + N-(L-Arginino)succinate (R01954, EC 6.3.4.5). Catalysed by argininosuccinate synthase: QTA57_04660.
3) N-(L-Arginino)succinate => L-Arginine + Fumarate. N-(L-Arginino)succinate <=> Fumarate + L-Arginine (R01086, EC 4.3.2.1). Catalysed by argininosuccinate lyase: argH (QTA57_06780).

[Further reactions]
L-Glutamine => Carbamoyl phosphate. 2 ATP + L-Glutamine + HCO3- + H2O <=> 2 ADP + Orthophosphate + L-Glutamate + Carbamoyl phosphate (R00575, EC 6.3.5.5). Catalysed by carbamoyl-phosphate synthase small subunit: carA (QTA57_18055).
L-Arginine => L-Ornithine + Urea. L-Arginine + H2O <=> L-Ornithine + Urea (R00551, EC 3.5.3.1). Catalysed by arginase: rocF (QTA57_14855).
L-Glutamine => Ammonia. L-Glutamine + H2O <=> L-Glutamate + Ammonia (R00256, EC 3.5.1.2, 6.3.5.5). Catalysed by carbamoyl-phosphate synthase small subunit: carA; phosphoribosylformylglycinamidine synthase subunit PurQ / glutaminase: purQ (QTA57_15435).
Urea-1-carboxylate => CO2. Urea-1-carboxylate + H2O <=> 2 CO2 + 2 Ammonia (R00005, EC 3.5.1.54). Catalysed by allophanate hydrolase: QTA57_08400.
Urea => Ammonia + HCO3-. Urea + 2 H2O <=> HCO3- + 2 Ammonia (R13420, EC 3.5.1.5). Catalysed by urease subunit alpha: ureC (QTA57_12085); urease subunit beta: QTA57_12065; urease subunit gamma: QTA57_12055.
2-Oxoglutarate => L-Glutamate. L-Aspartate + 2-Oxoglutarate <=> Oxaloacetate + L-Glutamate (R00355, EC 2.6.1.1). Catalysed by aspartate aminotransferase: QTA57_16490.

[Modules complete in this genome]
Ornithine biosynthesis, glutamate => ornithine (M00028)
Arginine biosynthesis, ornithine => arginine (M00844)
